EMBL GEMs Rhodobacter aestuarii DSM 19945: Nucleotide Salvage Pathway
Organism: Rhodobacter aestuarii DSM 19945
90 reactions and 51 genes.
The model file names no subsystems; reactions are grouped by the subsystem or pathway that their identifiers have in BiGG, VMH, KEGG or MetaCyc, so a group may be only a fragment of its pathway.

1. Adenylate kinase (ADK1), EC 2.7.4.3
   AMP + ATP ⇌ 2 ADP  (cytosol)
   Genes: WP_076483961.1 or WP_083952260.1

2. Adentylate kinase (GTP) (ADK3), EC 2.7.4.4
   AMP + GTP ⇌ ADP + GDP  (cytosol)
   Genes: WP_076483961.1 or WP_083952260.1

3. Adenylate cyclase (ADNCYC), EC 4.6.1.1
   ATP → CAMP + Diphosphate  (cytosol)

4. 3',5'-cyclic-nucleotide phosphodiesterase (PDE1), EC 3.1.4.53
   CAMP + H2O → AMP + H+  (cytosol)
   Genes: WP_076483943.1 or WP_076485459.1

5. AMP nucleosidase (AMPN), EC 3.2.2.4
   AMP + H2O → Adenine + Alpha-D-Ribose 5-phosphate  (cytosol)
   Genes: WP_076485950.1

6. Adenine deaminase (ADD), EC 3.5.4.2
   Adenine + H+ + H2O → Hypoxanthine + Ammonium  (cytosol)
   Genes: WP_076486019.1

7. Hypoxanthine dehydrogenase (HXAND), EC 1.17.1.4
   H2O + Hypoxanthine + Nicotinamide adenine dinucleotide → H+ + Nicotinamide adenine dinucleotide - reduced + Xanthine  (cytosol)
   Genes: WP_076484119.1 and WP_076484120.1

8. Purine-nucleoside phosphorylase (Xanthosine) (PUNP7), EC 2.4.2.1
   Phosphate + Xanthosine ⇌ Alpha-D-Ribose 1-phosphate + Xanthine  (cytosol)
   Genes: WP_076485979.1

9. Purine-nucleoside phosphorylase (Adenosine) (PUNP1), EC 2.4.2.1
   Adenosine + Phosphate ⇌ Adenine + Alpha-D-Ribose 1-phosphate  (cytosol)
   Genes: WP_076485979.1

10. Adenine phosphoribosyltransferase (ADPT), EC 2.4.2.8
   Adenine + 5-Phospho-alpha-D-ribose 1-diphosphate → AMP + Diphosphate  (cytosol)
   Genes: WP_076483798.1

11. Purine-nucleoside phosphorylase (Deoxyadenosine) (PUNP2), EC 2.4.2.1
   Deoxyadenosine + Phosphate ⇌ 2-Deoxy-D-ribose 1-phosphate + Adenine  (cytosol)
   Genes: WP_076485979.1

12. Deoxyuridine phosphorylase (DURIPP), EC 2.4.2.4
   Deoxyuridine + Phosphate ⇌ 2-Deoxy-D-ribose 1-phosphate + Uracil  (cytosol)
   Genes: WP_076485186.1 or WP_076485979.1

13. Purine-nucleoside phosphorylase (Deoxyguanosine) (PUNP4), EC 2.4.2.4
   Deoxyguanosine + Phosphate ⇌ 2-Deoxy-D-ribose 1-phosphate + Guanine  (cytosol)
   Genes: WP_076485979.1

14. Purine-nucleoside phosphorylase (Deoxyinosine) (PUNP6), EC 2.4.2.4
   Deoxyinosine + Phosphate ⇌ 2-Deoxy-D-ribose 1-phosphate + Hypoxanthine  (cytosol)
   Genes: WP_076485979.1

15. Thymidine phosphorylase (TMDPP), EC 2.4.2.4
   Phosphate + Thymidine ⇌ 2-Deoxy-D-ribose 1-phosphate + Thymine  (cytosol)
   Genes: WP_076485186.1

16. Hypoxanthine phosphoribosyltransferase (Hypoxanthine) (HXPRT), EC 2.4.2.8
   Hypoxanthine + 5-Phospho-alpha-D-ribose 1-diphosphate → IMP + Diphosphate  (cytosol)
   Genes: WP_076483604.1 or WP_076485351.1

17. Purine-nucleoside phosphorylase (Inosine) (PUNP5), EC 2.4.2.15
   Inosine + Phosphate ⇌ Hypoxanthine + Alpha-D-Ribose 1-phosphate  (cytosol)
   Genes: WP_076485979.1

18. Purine-nucleoside phosphorylase (Guanosine) (PUNP3), EC 2.4.2.15
   Guanosine + Phosphate ⇌ Guanine + Alpha-D-Ribose 1-phosphate  (cytosol)
   Genes: WP_076485979.1

19. Guanine deaminase (GUAD), EC 3.5.4.3
   Guanine + H+ + H2O → Ammonium + Xanthine  (cytosol)
   Genes: WP_076483215.1

20. Xanthine dehydrogenase (XAND), EC 1.17.1.4
   H2O + Nicotinamide adenine dinucleotide + Xanthine → H+ + Nicotinamide adenine dinucleotide - reduced + Urate  (cytosol)
   Genes: WP_076484119.1 and WP_076484120.1

21. Xanthine phosphoribosyltransferase (XPPT), EC 2.4.2.8
   5-Phospho-alpha-D-ribose 1-diphosphate + Xanthine → Diphosphate + Xanthosine 5'-phosphate  (cytosol)
   Genes: WP_076485351.1

22. 5'-nucleotidase (XMP) (NTD10), EC 3.1.3.5
   H2O + Xanthosine 5'-phosphate → Phosphate + Xanthosine  (cytosol)
   Genes: WP_076485555.1

23. Xanthosine hydrolase (XTSNH), EC 3.2.2.1
   H2O + Xanthosine → D-Ribose + Xanthine  (cytosol)
   Genes: WP_076484628.1

24. Guanine phosphoribosyltransferase (GUAPRT), EC 2.4.2.8
   Guanine + 5-Phospho-alpha-D-ribose 1-diphosphate → GMP + Diphosphate  (cytosol)
   Genes: WP_076483604.1 or WP_076485351.1

25. Guanylate kinase (GMP:ATP) (GK1), EC 2.7.4.8
   ATP + GMP ⇌ ADP + GDP  (cytosol)
   Genes: WP_076483612.1

26. 5'-nucleotidase (GMP) (NTD9), EC 3.1.3.5
   GMP + H2O → Guanosine + Phosphate  (cytosol)
   Genes: WP_076485555.1

27. Guanosine kinase (GSNK), EC 2.7.1.73
   ATP + Guanosine → ADP + GMP + H+  (cytosol)
   Genes: WP_076483648.1

28. Uracil phosphoribosyltransferase (UPPRT), EC 2.4.2.9
   5-Phospho-alpha-D-ribose 1-diphosphate + Uracil → Diphosphate + UMP  (cytosol)
   Genes: WP_076485188.1

29. 5'-nucleotidase (UMP) (NTD2), EC 3.1.3.5
   H2O + UMP → Phosphate + Uridine  (cytosol)
   Genes: WP_076484193.1 or WP_076485555.1

30. UMP kinase (UMPK), EC 2.7.4.4
   ATP + UMP ⇌ ADP + UDP  (cytosol)
   Genes: WP_076484600.1 or WP_076485712.1

31. Ap4A synthetase (AP4AS), EC 2.7.7
   2 ATP + H+ → P1,P4-Bis(5'-adenosyl) tetraphosphate + Diphosphate  (cytosol)
   Genes: WP_076485134.1

32. Ap4A hydrolase (AP4AH), EC 3.6.1.41
   P1,P4-Bis(5'-adenosyl) tetraphosphate + H2O → 2 ADP + 2 H+  (cytosol)
   Genes: WP_076485745.1

33. ATP amine hydrolysis (spontaneous) (ATPHs), EC 3.5.4.18
   ATP + H+ + H2O → ITP + Ammonium  (cytosol)
   Genes: none (spontaneous)

34. Adentylate kinase (ITP) (ADK4)
   AMP + ITP ⇌ ADP + IDP  (cytosol)
   Genes: WP_076483961.1 or WP_083952260.1

35. Nucleoside-triphosphatase (ITP) (NTP10), EC 3.6.1.5
   H2O + ITP → H+ + IDP + Phosphate  (cytosol)
   Genes: WP_076484768.1

36. Nucleoside triphosphate pyrophosphorylase (itp) (NTPP9), EC 3.6.1.8
   H2O + ITP → H+ + IMP + Diphosphate  (cytosol)
   Genes: WP_076484392.1

37. Cytosine deaminase (CSND), EC 3.5.4.1
   Cytosine + H+ + H2O → Ammonium + Uracil  (cytosol)
   Genes: WP_076485475.1

38. Cytidylate kinase (CMP) (CYTK1), EC 2.7.4.25
   ATP + CMP ⇌ ADP + CDP  (cytosol)
   Genes: WP_076485712.1

39. Nucleoside-diphosphate kinase (ATP:CDP) (NDPK3), EC 2.7.4.6
   ATP + CDP ⇌ ADP + CTP  (cytosol)
   Genes: WP_076483961.1 or WP_076484630.1

40. Nucleoside-triphosphatase (CTP) (NTP5), EC 3.6.1.5
   CTP + H2O → CDP + H+ + Phosphate  (cytosol)
   Genes: WP_076484768.1

41. Ribonucleoside-diphosphate reductase (CDP) (RNDR3), EC 1.17.4.1
   CDP + Reduced thioredoxin → DCDP + H2O + Oxidized thioredoxin  (cytosol)
   Genes: WP_076484260.1 or WP_076484345.1 or WP_076486393.1 or WP_083952202.1

42. Cytidylate kinase (dCMP) (CYTK2), EC 2.7.4.25
   ATP + DCMP ⇌ ADP + DCDP  (cytosol)
   Genes: WP_076485712.1

43. Nucleoside-diphosphate kinase (ATP:dCDP) (NDPK7), EC 2.7.4.6
   ATP + DCDP ⇌ ADP + DCTP  (cytosol)
   Genes: WP_076483961.1 or WP_076484630.1

44. Nucleoside triphosphate pyrophosphorylase (dctp) (NTPP3), EC 3.6.1.65
   DCTP + H2O → DCMP + H+ + Diphosphate  (cytosol)
   Genes: WP_076485914.1 or WP_083951866.1

45. 5'-nucleotidase (dCMP) (NTD3), EC 3.1.3.89
   DCMP + H2O → Deoxycytidine + Phosphate  (cytosol)
   Genes: WP_076485555.1

46. Deoxycytidine deaminase (DCYTD), EC 3.5.4.5
   Deoxycytidine + H+ + H2O → Deoxyuridine + Ammonium  (cytosol)
   Genes: WP_076485185.1

47. Deoxyuridine kinase (ATP:Deoxyuridine) (DURIK1), EC 2.7.1.21
   ATP + Deoxyuridine → ADP + DUMP + H+  (cytosol)
   Genes: WP_076484079.1

48. 5'-nucleotidase (dUMP) (NTD1), EC 3.1.3.89
   DUMP + H2O → Deoxyuridine + Phosphate  (cytosol)
   Genes: WP_076485555.1

49. Uridylate kinase (dUMP) (URIDK2r), EC 2.7.4.9
   ATP + DUMP ⇌ ADP + DUDP  (cytosol)
   Genes: WP_076484600.1 or WP_076485712.1

50. Nucleoside-diphosphate kinase (ATP:dUDP) (NDPK6), EC 2.7.4.6
   ATP + DUDP ⇌ ADP + DUTP  (cytosol)
   Genes: WP_076483961.1 or WP_076484630.1

51. DUTP diphosphatase (DUTPDP), EC 3.6.1.23
   DUTP + H2O → DUMP + H+ + Diphosphate  (cytosol)
   Genes: WP_076485195.1

52. Nucleoside triphosphate pyrophosphorylase (ctp) (NTPP4), EC 3.6.1.8
   CTP + H2O → CMP + H+ + Diphosphate  (cytosol)
   Genes: WP_076485914.1 or WP_083951866.1

53. Diguanylate cyclase (DGUNC)
   2 GTP → 2 Diphosphate + Cyclic diguanosine monophosphate  (cytosol)
   Genes: WP_076483468.1 or WP_076483545.1 or WP_076484130.1 or WP_076484854.1 or WP_076485039.1 or WP_076485451.1 or WP_076485527.1 or WP_076485730.1 or WP_076486554.1 or WP_083952037.1

54. GTP amine hydrolysis (spontaneous) (GTPHs)
   GTP + H+ + H2O → Ammonium + XTP  (cytosol)
   Genes: none (spontaneous)

55. Nucleoside triphosphate pyrophosphorylase (xtp) (NTPP11), EC 3.6.1.66
   H2O + XTP → H+ + Diphosphate + Xanthosine 5'-phosphate  (cytosol)
   Genes: WP_076484392.1

56. Inosine hydrolase (INSH), EC 3.2.2.8
   H2O + Inosine → Hypoxanthine + D-Ribose  (cytosol)
   Genes: WP_076484628.1

57. Insosine kinase (INSK), EC 2.7.1.73
   ATP + Inosine → ADP + H+ + IMP  (cytosol)
   Genes: WP_076483648.1

58. Linear diguanylate phosphodiesterase (LDGUNPD)
   H2O + 5-Phosphoguanylyl(3->5)guanosine → 2 GMP + H+  (cytosol)

59. Nucleoside-diphosphate kinase (ATP:GDP) (NDPK1), EC 2.7.4.6
   ATP + GDP ⇌ ADP + GTP  (cytosol)
   Genes: WP_076483961.1 or WP_076484630.1

60. Nucleoside-diphosphate kinase (ATP:UDP) (NDPK2), EC 2.7.4.6
   ATP + UDP ⇌ ADP + UTP  (cytosol)
   Genes: WP_076483961.1 or WP_076484630.1

61. Nucleoside triphosphate pyrophosphorylase (utp) (NTPP8), EC 3.6.1.8
   H2O + UTP → H+ + Diphosphate + UMP  (cytosol)
   Genes: WP_083951866.1

62. Ribonucleoside-triphosphate reductase (UTP) (flavodoxin) (RNTR4c2)
   2 Flavodoxin reduced + 2 H+ + UTP → DUTP + 2 Flavodoxin semi oxidized + H2O  (cytosol)

63. Nicotinate-nucleotide adenylyltransferase (NNATr), EC 2.7.7.18
   ATP + H+ + Nicotinate D-ribonucleotide ⇌ Deamino-NAD+ + Diphosphate  (cytosol)
   Genes: WP_076484850.1

64. 5'-nucleotidase (CMP) (NTD4), EC 3.1.3.91
   CMP + H2O → Cytidine + Phosphate  (cytosol)
   Genes: WP_076484193.1 or WP_076485555.1

65. Cytidine deaminase (CYTD), EC 3.5.4.5
   Cytidine + H+ + H2O → Ammonium + Uridine  (cytosol)
   Genes: WP_076485185.1

66. 5'-nucleotidase (AMP) (NTD7), EC 3.1.3.5
   AMP + H2O → Adenosine + Phosphate  (cytosol)
   Genes: WP_076485555.1

67. Adenosine kinase (ADNK1), EC 2.7.1.74
   Adenosine + ATP → ADP + AMP + H+  (cytosol)
   Genes: WP_076483961.1

68. Nucleoside-triphosphatase (GTP) (NTP3), EC 3.6.5.6
   GTP + H2O → GDP + H+ + Phosphate  (cytosol)
   Genes: WP_076484768.1

69. Nucleoside triphosphate pyrophosphorylase (gtp) (NTPP2), EC 3.6.1.8
   GTP + H2O → GMP + H+ + Diphosphate  (cytosol)
   Genes: WP_076485914.1 or WP_083951866.1

70. Nucleoside triphosphate pyrophosphorylase (atp) (NTPP6), EC 3.6.1.8
   ATP + H2O → AMP + H+ + Diphosphate  (cytosol)
   Genes: WP_083951866.1

71. Ribonucleoside-diphosphate reductase (ADP) (RNDR1), EC 1.17.4.1
   ADP + Reduced thioredoxin → DADP + H2O + Oxidized thioredoxin  (cytosol)
   Genes: WP_076484260.1 or WP_076484345.1 or WP_076486393.1 or WP_083952202.1

72. Deoxyadenylate kinase (DADK), EC 2.7.4.3
   ATP + DAMP ⇌ ADP + DADP  (cytosol)
   Genes: WP_076483961.1 or WP_076486244.1 or WP_083952260.1

73. Nucleoside-diphosphate kinase (ATP:dADP) (NDPK8), EC 2.7.4.6
   ATP + DADP ⇌ ADP + DATP  (cytosol)
   Genes: WP_076483961.1 or WP_076484630.1

74. DATP amine hydrolysis (spontaneous) (DATPHs)
   DATP + H+ + H2O → DITP + Ammonium  (cytosol)
   Genes: none (spontaneous)

75. Nucleoside triphosphate pyrophosphorylase (ditp) (NTPP10), EC 3.6.1.66
   DITP + H2O → DIMP + H+ + Diphosphate  (cytosol)
   Genes: WP_076484392.1

76. 5'-nucleotidase (dIMP) (NTD12)
   DIMP + H2O → Deoxyinosine + Phosphate  (cytosol)

77. Nucleoside triphosphate pyrophosphorylase (datp) (NTPP5), EC 3.6.1.19
   DATP + H2O → DAMP + H+ + Diphosphate  (cytosol)
   Genes: WP_083951866.1

78. 5'-nucleotidase (dAMP) (NTD6), EC 3.1.3.89
   DAMP + H2O → Deoxyadenosine + Phosphate  (cytosol)
   Genes: WP_076485555.1

79. Ribonucleoside-diphosphate reductase (GDP) (RNDR2), EC 1.17.4.1
   GDP + Reduced thioredoxin → DGDP + H2O + Oxidized thioredoxin  (cytosol)
   Genes: WP_076484260.1 or WP_076484345.1 or WP_076486393.1 or WP_083952202.1

80. Deoxyguanylate kinase (dGMP:ATP) (DGK1), EC 2.7.4.8
   ATP + DGMP ⇌ ADP + DGDP  (cytosol)
   Genes: WP_076483612.1

81. Nucleoside-diphosphate kinase (ATP:dGDP) (NDPK5), EC 2.7.4.6
   ATP + DGDP ⇌ ADP + DGTP  (cytosol)
   Genes: WP_076483961.1 or WP_076484630.1

82. Nucleoside triphosphate pyrophosphorylase (dgtp) (NTPP1), EC 3.6.1.19
   DGTP + H2O → DGMP + H+ + Diphosphate  (cytosol)
   Genes: WP_076485914.1 or WP_083951866.1

83. 5'-nucleotidase (dGMP) (NTD8), EC 3.1.3.89
   DGMP + H2O → Deoxyguanosine + Phosphate  (cytosol)
   Genes: WP_076485555.1

84. Nucleoside triphosphate tripolyhydrolase (NTPTP1), EC 3.1.5.1
   DGTP + H2O → Deoxyguanosine + Inorganic triphosphate  (cytosol)
   Genes: WP_076483187.1

85. Ribonucleoside-diphosphate reductase (UDP) (RNDR4), EC 1.17.4.1
   Reduced thioredoxin + UDP → DUDP + H2O + Oxidized thioredoxin  (cytosol)
   Genes: WP_076484260.1 or WP_076484345.1 or WP_076486393.1 or WP_083952202.1

86. DTMP kinase (DTMPK), EC 2.7.4.9
   ATP + DTMP ⇌ ADP + DTDP  (cytosol)
   Genes: WP_076485667.1

87. Nucleoside-diphosphate kinase (ATP:dTDP) (NDPK4), EC 2.7.4.6
   ATP + DTDP ⇌ ADP + DTTP  (cytosol)
   Genes: WP_076483961.1 or WP_076484630.1

88. Nucleoside triphosphate pyrophosphorylase (dttp) (NTPP7), EC 3.6.1.19
   DTTP + H2O → DTMP + H+ + Diphosphate  (cytosol)
   Genes: WP_083951866.1

89. 5'-nucleotidase (dTMP) (NTD5), EC 3.1.3.89
   DTMP + H2O → Phosphate + Thymidine  (cytosol)
   Genes: WP_076485555.1

90. Thymidine kinase (ATP:thymidine) (TMDK1), EC 2.7.1.21
   ATP + Thymidine → ADP + DTMP + H+  (cytosol)
   Genes: WP_076484079.1